L-phenylalanine biosynthesis in Tenacibaculum jejuense

Class: Amino-acid biosynthesis. Proteins placed by automatic annotation (unreviewed entries).

Sub-pathway: phenylpyruvate from prephenate
Step 1 of 1: prephenate dehydratase (EC 4.2.1.51). Genes: pheA (TJEJU_3680, A0A238UDR4)
  prephenate + H(+) = 3-phenylpyruvate + CO2 + H2O [RHEA:21648]
